Pathway: Fluorobenzoate degradation - Pseudarthrobacter psychrotolerans
KEGG pathway psey00364
Organism: Pseudarthrobacter psychrotolerans (Prokaryotes > Bacteria > Actinomycetota > Pseudarthrobacter)
Genes are placed on KEGG's reference pathway by orthology. The organism may not use every step.
Class: Metabolism > Xenobiotics biodegradation and metabolism

Reactions:
  2-Fluorobenzoate => 2-Fluorocyclohexadiene-cis,cis-1,2-diol-1-carboxylate. 2-Fluorobenzoate + NADH + H+ + Oxygen <=> 2-Fluorocyclohexadiene-cis,cis-1,2-diol-1-carboxylate + NAD+ (R08100, EC 1.14.12.10). Catalysed by benzoate/toluate 1,2-dioxygenase subunit alpha: benA (GU243_07200); benzoate/toluate 1,2-dioxygenase subunit beta: benB (GU243_07205); benzoate/toluate 1,2-dioxygenase reductase component: GU243_07210.
  2-Fluorobenzoate => 6-Fluorocyclohexadiene-cis,cis-1,2-diol-1-carboxylate. 2-Fluorobenzoate + NADH + H+ + Oxygen <=> 6-Fluorocyclohexadiene-cis,cis-1,2-diol-1-carboxylate + NAD+ (R08101, EC 1.14.12.10). Catalysed by benzoate/toluate 1,2-dioxygenase subunit alpha: benA; benzoate/toluate 1,2-dioxygenase subunit beta: benB; benzoate/toluate 1,2-dioxygenase reductase component: GU243_07210.
  3-Fluorocatechol => 2-Fluoro-cis,cis-muconate. 3-Fluorocatechol + Oxygen <=> 2-Fluoro-cis,cis-muconate (R08114, EC 1.13.11.1). Catalysed by catechol 1,2-dioxygenase: catA (GU243_07185).
  5-Fluoromuconolactone => 2-Maleylacetate. 5-Fluoromuconolactone + H2O <=> 2-Maleylacetate + Hydrofluoric acid (R08120, EC 3.1.1.45). Catalysed by carboxymethylenebutenolidase: GU243_11585.
  4-Fluorocatechol => 3-Fluoro-cis,cis-muconate. 4-Fluorocatechol + Oxygen <=> 3-Fluoro-cis,cis-muconate (R08115, EC 1.13.11.1). Catalysed by catechol 1,2-dioxygenase: catA.
  4-Fluoromuconolactone => 2-Maleylacetate. 4-Fluoromuconolactone + H2O <=> 2-Maleylacetate + Hydrofluoric acid (R08121, EC 3.1.1.45). Catalysed by carboxymethylenebutenolidase: GU243_11585.
  3-Fluorobenzoate => 3-Fluorocyclohexadiene-cis,cis-1,2-diol-1-carboxylate. 3-Fluorobenzoate + NADH + Oxygen + H+ <=> 3-Fluorocyclohexadiene-cis,cis-1,2-diol-1-carboxylate + NAD+ (R08108, EC 1.14.12.10). Catalysed by benzoate/toluate 1,2-dioxygenase subunit alpha: benA; benzoate/toluate 1,2-dioxygenase subunit beta: benB; benzoate/toluate 1,2-dioxygenase reductase component: GU243_07210.
  3-Fluorocyclohexadiene-cis,cis-1,2-diol-1-carboxylate => 3-Fluorocatechol. 3-Fluorocyclohexadiene-cis,cis-1,2-diol-1-carboxylate + NAD+ <=> 3-Fluorocatechol + NADH + CO2 + H+ (R08111, EC 1.3.1.25). Catalysed by dihydroxycyclohexadiene carboxylate dehydrogenase: GU243_07215.
  3-Fluorobenzoate => 5-Fluorocyclohexadiene-cis,cis-1,2-diol-1-carboxylate. 3-Fluorobenzoate + NADH + H+ + Oxygen <=> 5-Fluorocyclohexadiene-cis,cis-1,2-diol-1-carboxylate + NAD+ (R08109, EC 1.14.12.10). Catalysed by benzoate/toluate 1,2-dioxygenase subunit alpha: benA; benzoate/toluate 1,2-dioxygenase subunit beta: benB; benzoate/toluate 1,2-dioxygenase reductase component: GU243_07210.
  5-Fluorocyclohexadiene-cis,cis-1,2-diol-1-carboxylate => 4-Fluorocatechol. 5-Fluorocyclohexadiene-cis,cis-1,2-diol-1-carboxylate + NAD+ <=> 4-Fluorocatechol + NADH + CO2 + H+ (R08112, EC 1.3.1.25). Catalysed by dihydroxycyclohexadiene carboxylate dehydrogenase: GU243_07215.
  4-Fluorobenzoate => 4-Fluorocyclohexadiene-cis,cis-1,2-diol-1-carboxylate. 4-Fluorobenzoate + NADH + H+ + Oxygen <=> 4-Fluorocyclohexadiene-cis,cis-1,2-diol-1-carboxylate + NAD+ (R08110, EC 1.14.12.10). Catalysed by benzoate/toluate 1,2-dioxygenase subunit alpha: benA; benzoate/toluate 1,2-dioxygenase subunit beta: benB; benzoate/toluate 1,2-dioxygenase reductase component: GU243_07210.
  4-Fluorocyclohexadiene-cis,cis-1,2-diol-1-carboxylate => 4-Fluorocatechol. 4-Fluorocyclohexadiene-cis,cis-1,2-diol-1-carboxylate + NAD+ <=> 4-Fluorocatechol + NADH + CO2 + H+ (R08113, EC 1.3.1.25). Catalysed by dihydroxycyclohexadiene carboxylate dehydrogenase: GU243_07215.
